Protein modification > phosphorylation > protein tyrosine phosphatase (PTP) superfamily > PTP phosphatase (LMW)
Arabidopsis thaliana, MapMan bin assignment (MapMan store resource 532)

Identifier: 18.4.24.2
Parent bin: Protein modification > phosphorylation > protein tyrosine phosphatase (PTP) superfamily

Genes assigned to this bin (1):
- AT3G44620 (protein-tyrosine phosphatase)
